One subsystem of Minicystis-rosea (paromita98/RECONSTRUCTION-OF-GENOME-SCALE-METABOLIC-MODEL), a genome-scale metabolic model of Minicystis rosea: 3 reactions and 2 genes.

1. 5-aminolevulinate hydro-lyase (adding 5-aminolevulinate and cyclizing; porphobilinogen-forming), EC 4.2.1.24
   2 5-Aminolevulinate → H+ + 2 H2O + Porphobilinogen  (cytosol)
   Genes: NZ_CP016211_1_9437966_9438940

2. porphobilinogen:(4-[2-carboxyethyl]-3-[carboxymethyl]pyrrol-2-yl)methyltransferase (hydrolysing), EC 2.5.1.61, 4.3.1.8
   H2O + 4 Porphobilinogen → 4 NH3 + Hydroxymethylbilane  (cytosol)
   Genes: NZ_CP016211_1_12234266_12233370

3. Hydroxymethylbilane hydro-lyase(cyclizing), EC 4.2.1.75
   Hydroxymethylbilane ⇌ H2O + UroporphyrinogenIII  (cytosol)

Genes: NZ_CP016211_1_9437966_9438940, NZ_CP016211_1_12234266_12233370

Subsystem: tetrapyrrole biosynthesis II (from glycine)